# Predicted complex ZKSCAN2-ZKSCAN4-ZNF165-ZNF213 and others
Organism: Homo sapiens
Complex Portal accession: CPX-17158

Components:
- ZNF213 (Zinc finger protein 213, UniProt O14771)
- ZSCAN22 (Zinc finger and SCAN domain-containing protein 22, UniProt P10073)
- ZSCAN20 (Zinc finger and SCAN domain-containing protein 20, UniProt P17040)
- ZNF165 (Zinc finger protein 165, UniProt P49910)
- ZKSCAN2 (Zinc finger protein with KRAB and SCAN domains 2, UniProt Q63HK3)
- ZSCAN29 (Zinc finger and SCAN domain-containing protein 29, UniProt Q8IWY8)
- ZKSCAN4 (Zinc finger protein with KRAB and SCAN domains 4, UniProt Q969J2)

hu.MAP: huMAP3_06242.1
Evidence: machine learning method evidence used in automatic assertion (ECO:0008004)